CTP biosynthesis via de novo pathway in Phytohabitans houttuyneae

Class: Pyrimidine metabolism. Proteins placed by automatic annotation (unreviewed entries).

Sub-pathway: UDP from UMP (UMPK route)
Step 1 of 1: UMP kinase (EC 2.7.4.22). Genes: pyrH (Phou_022730, A0A6V8JZ68)
  UMP + ATP = UDP + ADP [RHEA:24400]

Sub-pathway: CTP from UDP
Step 2 of 2: CTP synthase (glutamine hydrolyzing) (EC 6.3.4.2). Genes: Phou_032970 (A0A6V8KBM5)
  UTP + L-glutamine + ATP + H2O = CTP + L-glutamate + ADP + phosphate + 2 H(+) [RHEA:26426]
Step 2 of 2: CTP synthase (glutamine hydrolyzing) (EC 6.3.4.2). Genes: pyrG (Phou_006720, A0A6V8JV60)
  UTP + L-glutamine + ATP + H2O = CTP + L-glutamate + ADP + phosphate + 2 H(+) [RHEA:26426]
  L-glutamine + H2O = L-glutamate + NH4(+) [RHEA:15889]
  UTP + NH4(+) + ATP = CTP + ADP + phosphate + 2 H(+) [RHEA:16597]
